Organism: Rhizobium grahamii. Proteins placed by automatic annotation (unreviewed entries).

Sub-pathway: D-ribose 5-phosphate from D-ribulose 5-phosphate (non-oxidative stage)
Step 1 of 1: ribose-5-phosphate isomerase (EC 5.3.1.6). Genes: rpiA (FZ934_06880, A0A5Q0C871)
  aldehydo-D-ribose 5-phosphate = D-ribulose 5-phosphate [RHEA:14657]

Sub-pathway: D-glyceraldehyde 3-phosphate and beta-D-fructose 6-phosphate from D-ribose 5-phosphate and D-xylulose 5-phosphate (non-oxidative stage)
Step 2 of 3: transaldolase (EC 2.2.1.2). Genes: tal (FZ934_14155, A0A5Q0C673)
  D-sedoheptulose 7-phosphate + D-glyceraldehyde 3-phosphate = D-erythrose 4-phosphate + beta-D-fructose 6-phosphate [RHEA:17053]

Sub-pathway: D-ribulose 5-phosphate from D-glucose 6-phosphate (oxidative stage)
Step 1 of 3: glucose-6-phosphate dehydrogenase (NADP(+)) (EC 1.1.1.49); glucose-6-phosphate dehydrogenase [NAD(P)(+)] (EC 1.1.1.363). Genes: zwf (FZ934_02605, A0A5Q0C552), zwf (FZ934_00775, A0A5Q0C660)
  D-glucose 6-phosphate + NADP(+) = 6-phospho-D-glucono-1,5-lactone + NADPH + H(+) [RHEA:15841]
Step 2 of 3: 6-phosphogluconolactonase (EC 3.1.1.31). Genes: pgl (FZ934_00770, A0A5Q0BZQ4)
  6-phospho-D-glucono-1,5-lactone + H2O = 6-phospho-D-gluconate + H(+) [RHEA:12556]
Step 3 of 3: phosphogluconate dehydrogenase (NADP(+)-dependent, decarboxylating) (EC 1.1.1.44). Genes: gndA (FZ934_08080, A0A5Q0C7U6)
  6-phospho-D-gluconate + NADP(+) = D-ribulose 5-phosphate + CO2 + NADPH [RHEA:10116]

Not placed at a step:
Other members. Genes: gnd (FZ934_12980, A0A5Q0C731)

Pathway: pentose phosphate pathway (carbohydrate degradation) in Rhizobium grahamii.
